Organism: Brenneria corticis. Proteins placed by automatic annotation (unreviewed entries).

Member: preQ1 synthase (EC 1.7.1.13). Genes: queF (DDT56_03515, A0A2U1U9X5)
  7-aminomethyl-7-carbaguanine + 2 NADP(+) = 7-cyano-7-carbaguanine + 2 NADPH + 3 H(+) [RHEA:13409]
Member: tRNA-guanosine(34) preQ1 transglycosylase (EC 2.4.2.29). Genes: tgt (DDT56_03910, A0A2U1UA12)
  7-aminomethyl-7-carbaguanine + guanosine(34) in tRNA = 7-aminomethyl-7-carbaguanosine(34) in tRNA + guanine [RHEA:24104]
Member: S-adenosylmethionine:tRNA ribosyltransferase-isomerase (EC 2.4.99.17). Genes: queA (DDT56_03905, A0A2U1UAA2)
  7-aminomethyl-7-carbaguanosine(34) in tRNA + S-adenosyl-L-methionine = epoxyqueuosine(34) in tRNA + adenine + L-methionine + 2 H(+) [RHEA:32155]
Member: epoxyqueuosine reductase (EC 1.17.99.6). Genes: queH (DDT56_20205, A0A2U1TPC9), queG (DDT56_08305, A0A2U1U504)
  epoxyqueuosine(34) in tRNA + AH2 = queuosine(34) in tRNA + A + H2O [RHEA:32159]

Pathway: tRNA-queuosine biosynthesis (trna modification) in Brenneria corticis.
